Organism: Mangrovibacterium diazotrophicum. Proteins placed by automatic annotation (unreviewed entries).

Member: apolipoprotein N-acyltransferase (EC 2.3.1.269). Genes: lnt (BC643_4111, A0A419VWC5)
  N-terminal S-1,2-diacyl-sn-glyceryl-L-cysteinyl-[lipoprotein] + a glycerophospholipid = N-acyl-S-1,2-diacyl-sn-glyceryl-L-cysteinyl-[lipoprotein] + a 2-acyl-sn-glycero-3-phospholipid + H(+) [RHEA:48228]

Pathway: lipoprotein biosynthesis (N-acyl transfer) (protein modification) in Mangrovibacterium diazotrophicum.
